Bacterial chemotaxis - Photobacterium profundum
KEGG pathway ppr02030
Organism: Photobacterium profundum (Prokaryotes > Bacteria > other Gammaproteobacteria > Photobacterium)
The steps and any description are KEGG's general ones. This genome's genes are matched to them by orthology.
Class: Cellular Processes > Cell motility

[Interactions and regulation (reference wiring, genes placed by orthology)]
PSPTO198/PBPRA0774 [cheA] activates SMC03006/CHEY-2/SCRF, XAC1888/PSPTO198 and PP4393 group (PP4393, CHEV-2, CHEV-3, VP0773) by phosphorylation.
XAC1888/PSPTO198 activates and inhibits PSPTO091 group (PSPTO091, PP1940, VPA1449, VV12583, VPA1462, VC0514, VP1981, PSPTO323, VV21195, VVA0728, VV12066, VV20401, VCA0176, VVA0366, VV20042, SO1056, VP1088, VCA0773, VC1413, VPA0491, PBPRA0447 [mcp], PBPRA0776 [mcp], PBPRA0989 [mcp], PBPRA3384 [mcp], PBPRB0365 [mcp], PBPRB0367 [mcp], PBPRB1750 [mcp]) and AER-2/PA1561 by demethylation.
AER-2/PA1561 activates the complex of VP2226/PA1464 + PSPTO198/PBPRA0774 [cheA].
PSPTO091 group activates the complex of VP2226/PA1464 + PSPTO198/PBPRA0774 [cheA].
SMC03006/CHEY-2/SCRF acts indirectly on the complex of Y3468/XAC1946 + XAC1947/PBPRA0018 [fliM] + YPO0715/XAC1953.
The complex of Y3468/XAC1946 + XAC1947/PBPRA0018 [fliM] + YPO0715/XAC1953 acts indirectly on the complex of PA4954/RB9269 + PSPTO495/SO1530.
S2024/PSPTO192 activates and inhibits PSPTO091 group and AER-2/PA1561 by methylation.
SO3208 inhibits SMC03006/CHEY-2/SCRF by dephosphorylation.
VV11397 inhibits SMC03006/CHEY-2/SCRF by dephosphorylation.
Y3468/XAC1946 inhibits SMC03006/CHEY-2/SCRF by dephosphorylation.
Maltose activates SF4171.
D-Ribose activates Z5252.
D-Galactose activates T0665.

[Genes]
PBPRA0447: Putative methyl-accepting chemotaxis protein [K03406]
PSPTO091 (PBPRA0771): hypothetical methyl-accepting chemotaxis protein [K03406]
PBPRA0776: hypothetical protein [K03406]
PBPRA0989: hypothetical methyl-accepting chemotaxis protein [K03406]
PP1940 (PBPRA1136): putative methyl-accepting chemotaxis protein [K03406]
VPA1449 (PBPRA1254): putative methyl-accepting chemotaxis protein [K03406]
VV12583 (PBPRA1369): Hypothetical methyl-accepting chemotaxis protein [K03406]
VPA1462 (PBPRA1395): putative methyl-accepting chemotaxis protein [K03406]
VC0514 (PBPRA1466): putative methyl-accepting chemotaxis protein [K03406]
VP1981 (PBPRA2018): hypothetical methyl-accepting chemotaxisprotein [K03406]
PSPTO323 (PBPRA2077): hypothetical methyl-accepting chemotaxis protein [K03406]
VV21195 (PBPRA2145): hypothetical methyl-accepting chemotaxis protein [K03406]
VVA0728 (PBPRA2193): hypothetical methyl-accepting chemotaxis protein [K03406]
VV12066 (PBPRA2404): hypothetical methyl-accepting chemotaxis protein [K03406]
VV20401 (PBPRA2838): putative methyl-accepting chemotaxis protein [K03406]
VV20401 (PBPRA2839): putative methyl-accepting chemotaxis protein [K03406]
VCA0176 (PBPRA3193): putative methyl-accepting chemotaxis protein [K03406]
VVA0366 (PBPRA3375): putative methyl-accepting chemotaxis protein [K03406]
PBPRA3384: hypothetical Methyl-accepting chemotaxis protein [K03406]
VV20042 (PBPRB0204): hypothetical methyl-accepting chemotaxis protein [K03406]
PBPRB0365: hypothetical methyl-accepting chemotaxis protein [K03406]
PBPRB0367: hypothetical methyl-accepting chemotaxis protein [K03406]
VV20042 (PBPRB0381): hypothetical methyl-accepting chemotaxis protein [K03406]
SO1056 (PBPRB0407): putative methyl-accepting chemotaxis protein [K03406]
VP1088 (PBPRB0509): hypothetical methyl-accepting chemotaxisprotein [K03406]
PBPRB1750: hypothetical protein [K03406]
VCA0773 (PBPRB1866): hypothetical methyl-accepting chemotaxis protein [K03406]
VC1413 (PBPRB1869): hypothetical methyl-accepting chemotaxis protein [K03406]
VPA0491 (PBPRB1951): putative methyl-accepting chemotaxis protein [K03406]
AER-2 (PBPRB0220): hypothetical methyl-accepting chemotaxis protein [K03776]
AER-2 (PBPRB0508): hypothetical methyl-accepting chemotaxis protein [K03776]
PA1561 (PBPRB1327): putative methyl-accepting chemotaxis protein [K03776]
SF4171 (PBPRB0416): putative maltose-binding periplasmic protein [K10108]
SF4171 (PBPRB0421): putative maltose-binding periplasmic proteins/domains [K10108]
Z5252 (PBPRB1559): Putative ribose ABC transporter, periplasmic D-ribose-binding protein [K10439]
T0665 (PBPRB1872): putative galactoside ABC transporter, periplasmic D-galactose/D-glucose-binding protein [K10540]
PBPRA0774: hypothetical chemotaxis histidine protein kinase, CheA [K03407; EC 2.7.13.3]
PSPTO198 (PBPRA0942): Putative chemotaxis protein CheA [K03407; EC 2.7.13.3]
VP2226 (PBPRA0945): Conserved hypothetical protein [K03408]
PA1464 (PBPRA0946): putative purine-binding chemotaxis protein CheW [K03408]
SMC03006 (PBPRA0772): putative chemotaxis protein CheY [K03413]
CHEY-2 (PBPRA0940): putative chemotaxis protein CheY [K03413]
SCRF (PBPRA1218): putative chemotaxis protein CheY [K03413]
SO3208 (PBPRA0941): putative chemotaxis protein CheZ [K03414]
VV11397 (PBPRA3327): conserved hypothetical protein [K03409]
XAC1888 (PBPRA0778): Putative CheB, chemotaxis response regulator containing a CheY-like receiver domain and a methylesterase domain [K03412; EC 3.1.1.61, 3.5.1.44]
PSPTO198 (PBPRA0943): protein-glutamate methylesterase, chemotaxis protein CheB [K03412; EC 3.1.1.61, 3.5.1.44]
PP4393 (PBPRA0899): putative chemotaxis CheV [K03415]
CHEV-2 (PBPRA1910): putative chemotaxis protein CheV [K03415]
CHEV-3 (PBPRB0761): putative chemotaxis protein [K03415]
VP0773 (PBPRB0762): hypothetical chemotaxis protein [K03415]
S2024 (PBPRA0777): hypothetical chemotaxis protein methyltransferase [K00575; EC 2.1.1.80]
PSPTO192 (PBPRA0900): putative chemotaxis protein methyltransferase CheR [K00575; EC 2.1.1.80]
YPO0715 (PBPRA0023): hypothetical puative flagellar motor switch protein [K02410]
XAC1953 (PBPRA0924): putative polar flagellar motor switch protein [K02410]
PBPRA0018: Hypothetical protein [K02416]
XAC1947 (PBPRA0930): Putative flagellar motor switch protein FliM [K02416]
Y3468 (PBPRA0017): putative flagellar motor switch protein [K02417]
XAC1946 (PBPRA0931): putative polar flagellar switch protein FliN [K02417]
PA4954 (PBPRA0048): Hypothetical MotA flagellar motor transmembrane protein [K02556]
RB9269 (PBPRA0808): putative sodium-driven polar flagellar protein MotA [K02556]
PSPTO495 (PBPRA0049): Hypothetical chemotaxis LafU protein [K02557]
SO1530 (PBPRA0809): putative sodium-driven polar flagellar protein MotB [K02557]
